CDP-diacylglycerol biosynthesis in Afipia carboxidovorans OM5

Class: Phospholipid metabolism. Proteins placed by automatic annotation (unreviewed entries).

Sub-pathway: CDP-diacylglycerol from sn-glycerol 3-phosphate
Step 3 of 3: phosphatidate cytidylyltransferase (EC 2.7.7.41). Genes: cdsA (OCA5_c20630, F8BWK2)
  a 1,2-diacyl-sn-glycero-3-phosphate + CTP + H(+) = a CDP-1,2-diacyl-sn-glycerol + diphosphate [RHEA:16229]
